Organism: Pseudomonas linyingensis. Proteins placed by automatic annotation (unreviewed entries).

Sub-pathway: N(2)-acetyl-L-ornithine from L-glutamate
Step 1 of 4: amino-acid N-acetyltransferase (EC 2.3.1.1). Genes: argA (SAMN05216201_102157, A0A1H6TLF1)
  L-glutamate + acetyl-CoA = N-acetyl-L-glutamate + CoA + H(+) [RHEA:24292]
Step 1 of 4: amino-acid N-acetyltransferase (EC 2.3.1.1); glutamate N-acetyltransferase (EC 2.3.1.35). Genes: argJ (SAMN05216201_101370, A0A1H6SEE1)
  L-glutamate + acetyl-CoA = N-acetyl-L-glutamate + CoA + H(+) [RHEA:24292]
  N(2)-acetyl-L-ornithine + L-glutamate = N-acetyl-L-glutamate + L-ornithine [RHEA:15349]
Step 2 of 4: acetylglutamate kinase (EC 2.7.2.8). Genes: argB (SAMN05216201_11621, A0A1H7BKP6)
  N-acetyl-L-glutamate + ATP = N-acetyl-L-glutamyl 5-phosphate + ADP [RHEA:14629]
Step 3 of 4: N-acetyl-gamma-glutamyl-phosphate reductase (EC 1.2.1.38). Genes: argC (SAMN05216201_114109, A0A1H7B5J7)
  N-acetyl-L-glutamate 5-semialdehyde + phosphate + NADP(+) = N-acetyl-L-glutamyl 5-phosphate + NADPH + H(+) [RHEA:21588]
Step 4 of 4: acetylornithine transaminase (EC 2.6.1.11). Genes: argD (SAMN05216201_11586, A0A1H7B4K0)
  N(2)-acetyl-L-ornithine + 2-oxoglutarate = N-acetyl-L-glutamate 5-semialdehyde + L-glutamate [RHEA:18049]

Sub-pathway: carbamoyl phosphate from bicarbonate
Step 1 of 1: carbamoyl-phosphate synthase (glutamine-hydrolyzing) (EC 6.3.5.5). Genes: carA (SAMN05216201_10458, A0A1H6VNW9)
  hydrogencarbonate + L-glutamine + 2 ATP + H2O = carbamoyl phosphate + L-glutamate + 2 ADP + phosphate + 2 H(+) [RHEA:18633]
  L-glutamine + H2O = L-glutamate + NH4(+) [RHEA:15889]
Step 1 of 1: carbamoyl-phosphate synthase (glutamine-hydrolyzing) (EC 6.3.5.5); carbamoyl-phosphate synthase (ammonia) (EC 6.3.4.16). Genes: carB (SAMN05216201_10457, A0A1H6VTR9)
  hydrogencarbonate + L-glutamine + 2 ATP + H2O = carbamoyl phosphate + L-glutamate + 2 ADP + phosphate + 2 H(+) [RHEA:18633]
  hydrogencarbonate + NH4(+) + 2 ATP = carbamoyl phosphate + 2 ADP + phosphate + 2 H(+) [RHEA:18029]

Sub-pathway: L-arginine from L-ornithine and carbamoyl phosphate
Step 2 of 3: argininosuccinate synthase (EC 6.3.4.5). Genes: argG (SAMN05216201_12631, A0A1H7CKW9)
  L-citrulline + L-aspartate + ATP = 2-(N(omega)-L-arginino)succinate + AMP + diphosphate + H(+) [RHEA:10932]
Step 3 of 3: argininosuccinate lyase (EC 4.3.2.1). Genes: argH (SAMN05216201_11426, A0A1H7B1M3)
  2-(N(omega)-L-arginino)succinate = fumarate + L-arginine [RHEA:24020]

Pathway: L-arginine biosynthesis (amino-acid biosynthesis) in Pseudomonas linyingensis.
